Pathway: Viral life cycle - HIV-1 - Hymenobacter aerilatus
KEGG pathway haei03250
Organism: Hymenobacter aerilatus (Prokaryotes > Bacteria > Bacteroidota > Hymenobacter)
Derived from the reference map by orthology, which does not show that the pathway is active here.
Class: Genetic Information Processing > Information processing in viruses

Genes
MUN82_14910: FKBP-type peptidyl-prolyl cis-trans isomerase [K03767; EC 5.2.1.8]
MUN82_21510: peptidylprolyl isomerase [K03767; EC 5.2.1.8]
